Sec pathway in SAR202 cluster bacterium JH1073

Genome GCA_029593915.1 (Chloroflexota); 7 of 9 orthologous groups present.

- SecA, Preprotein translocase subunit SecA (COG0653): GKO48_05325 (WFG39061.1, 919 aa)
- SecE, Preprotein translocase subunit SecE (COG0690): GKO48_02910 (WFG38596.1, 79 aa)
- SecG, Protein translocase subunit SecG (COG1314): GKO48_10345 (WFG40001.1, 71 aa)
- SecY, Preprotein translocase subunit SecY (COG0201): GKO48_11820 (WFG40267.1, 451 aa)
- Srp, Signal recognition particle GTPase Srp/Ffh (COG0541): GKO48_14240 (WFG40713.1, 445 aa)
- FtsY, Signal recognition particle GTPase FtsY (COG0552): GKO48_07225 (WFG39416.1, 310 aa)
- YidC, Membrane protein insertase Oxa1/YidC/SpoIIIJ (COG0706): GKO48_12060 (WFG40312.1, 324 aa)
Not found in this genome: SecB (COG1952), Oxa1 (COG1422)
